UDP-N-acetyl-alpha-D-glucosamine biosynthesis in Rhodoblastus sphagnicola

Class: Nucleotide-sugar biosynthesis. Proteins placed by automatic annotation (unreviewed entries).

Sub-pathway: UDP-N-acetyl-alpha-D-glucosamine from N-acetyl-alpha-D-glucosamine 1-phosphate
Step 1 of 1: UDP-N-acetylglucosamine diphosphorylase (EC 2.7.7.23); glucosamine-1-phosphate N-acetyltransferase (EC 2.3.1.157). Genes: glmU (CCR94_06150, A0A2S6NCQ2)
  N-acetyl-alpha-D-glucosamine 1-phosphate + UTP + H(+) = UDP-N-acetyl-alpha-D-glucosamine + diphosphate [RHEA:13509]
  alpha-D-glucosamine 1-phosphate + acetyl-CoA = N-acetyl-alpha-D-glucosamine 1-phosphate + CoA + H(+) [RHEA:13725]
